L-leucine biosynthesis in Theobroma cacao

Class: Amino-acid biosynthesis. Proteins placed by automatic annotation (unreviewed entries).

Sub-pathway: L-leucine from 3-methyl-2-oxobutanoate
Step 1 of 4: 2-isopropylmalate synthase (EC 2.3.3.13). Genes: TCM_020103 (A0A061EJX2)
  3-methyl-2-oxobutanoate + acetyl-CoA + H2O = (2S)-2-isopropylmalate + CoA + H(+) [RHEA:21524]
Step 3 of 4: 3-isopropylmalate dehydrogenase (EC 1.1.1.85). Genes: TCM_027344 (A0A061G960)
  (2R,3S)-3-isopropylmalate + NAD(+) = 4-methyl-2-oxopentanoate + CO2 + NADH [RHEA:32271]

Not placed at a step:
Other members. Genes: TCM_021013 (A0A061EN00), TCM_021015 (A0A061EPD6)
